Predicted complex AKAP12-HSPA12A-HSPA12B-TMEM51
Organism: Homo sapiens
Complex Portal accession: CPX-14820

Components:
- HSPA12A (Heat shock 70 kDa protein 12A, UniProt O43301)
- AKAP12 (A-kinase anchor protein 12, UniProt Q02952)
- HSPA12B (Heat shock 70 kDa protein 12B, UniProt Q96MM6)
- TMEM51 (Transmembrane protein 51, UniProt Q9NW97)

hu.MAP: huMAP3_10246.1
Evidence: machine learning method evidence used in automatic assertion (ECO:0008004)